Pathway: Protein export - Bombiscardovia apis
KEGG pathway bapk03060
Organism: Bombiscardovia apis (Prokaryotes > Bacteria > Actinomycetota > Bombiscardovia)
The steps and any description are KEGG's general ones. This genome's genes are matched to them by orthology.
Only part of this genome's gene assignments is listed here.
Class: Genetic Information Processing > Folding, sorting and degradation

[Genes]
secA (KIMH_09070): protein translocase subunit SecA [K03070; EC 7.4.2.8]
secE (KIMH_01900): preprotein translocase subunit SecE [K03073]
secG (KIMH_08160): preprotein translocase subunit SecG [K03075]
secY (KIMH_12470): preprotein translocase subunit SecY [K03076]
lepB (KIMH_03380): signal peptidase I [K03100; EC 3.4.21.89]
KIMH_11560: hypothetical protein [K03100; EC 3.4.21.89]
lspA (KIMH_04800): lipoprotein signal peptidase [K03101; EC 3.4.23.36]
ffh (KIMH_03020): signal recognition particle protein [K03106; EC 3.6.5.4]
ftsY (KIMH_14820): fused signal recognition particle receptor [K03110]
KIMH_07940: preprotein translocase subunit YajC [K03210]
oxaA (KIMH_15480): YidC/Oxa1 family membrane protein insertase [K03217]
